Ergot alkaloid biosynthesis in Cytospora chrysosperma

Class: Alkaloid biosynthesis. Proteins placed by automatic annotation (unreviewed entries).

Other members. Genes: VSDG_08997 (A0A423VD20)
